# Histidine metabolism - Pandoraea thiooxydans
KEGG pathway ptx00340
Organism: Pandoraea thiooxydans (Prokaryotes > Bacteria > Betaproteobacteria > Pandoraea)
The steps and any description are KEGG's general ones. This genome's genes are matched to them by orthology.
Class: Metabolism > Amino acid metabolism

## Histidine biosynthesis, PRPP => histidine (module M00026, complete in this genome)
1) 5-Phospho-alpha-D-ribose 1-diphosphate <=> 1-(5-Phospho-D-ribosyl)-ATP. 1-(5-Phospho-D-ribosyl)-ATP + Diphosphate <=> ATP + 5-Phospho-alpha-D-ribose 1-diphosphate (R01071, EC 2.4.2.17). Catalysed by ATP phosphoribosyltransferase: ABW99_18385; ATP phosphoribosyltransferase regulatory subunit: ABW99_03385.
2) 1-(5-Phospho-D-ribosyl)-ATP => Phosphoribosyl-AMP. 1-(5-Phospho-D-ribosyl)-ATP + H2O <=> Phosphoribosyl-AMP + Diphosphate (R04035, EC 3.6.1.31). Catalysed by phosphoribosyl-ATP pyrophosphohydrolase: ABW99_18430.
3) Phosphoribosyl-AMP => 5-(5-Phospho-D-ribosylaminoformimino)-1-(5-phosphoribosyl)-imidazole-4-carboxamide. Phosphoribosyl-AMP + H2O <=> 5-(5-Phospho-D-ribosylaminoformimino)-1-(5-phosphoribosyl)-imidazole-4-carboxamide (R04037, EC 3.5.4.19). Catalysed by phosphoribosyl-AMP cyclohydrolase: ABW99_18425.
4) 5-(5-Phospho-D-ribosylaminoformimino)-1-(5-phosphoribosyl)-imidazole-4-carboxamide <=> N-(5'-Phospho-D-1'-ribulosylformimino)-5-amino-1-(5''-phospho-D-ribosyl)-4-imidazolecarboxamide (R04640, EC 5.3.1.16). Catalysed by phosphoribosylformimino-5-aminoimidazole carboxamide ribotide isomerase: ABW99_18415.
5) N-(5'-Phospho-D-1'-ribulosylformimino)-5-amino-1-(5''-phospho-D-ribosyl)-4-imidazolecarboxamide => D-erythro-1-(Imidazol-4-yl)glycerol 3-phosphate. N-(5'-Phospho-D-1'-ribulosylformimino)-5-amino-1-(5''-phospho-D-ribosyl)-4-imidazolecarboxamide + L-Glutamine <=> D-erythro-1-(Imidazol-4-yl)glycerol 3-phosphate + 1-(5'-Phosphoribosyl)-5-amino-4-imidazolecarboxamide + L-Glutamate (R04558, EC 4.3.2.10). Catalysed by imidazole glycerol-phosphate synthase subunit HisF: ABW99_18420; imidazole glycerol-phosphate synthase subunit HisH: ABW99_18410.
6) D-erythro-1-(Imidazol-4-yl)glycerol 3-phosphate => 3-(Imidazol-4-yl)-2-oxopropyl phosphate. D-erythro-1-(Imidazol-4-yl)glycerol 3-phosphate <=> 3-(Imidazol-4-yl)-2-oxopropyl phosphate + H2O (R03457, EC 4.2.1.19). Catalysed by imidazoleglycerol-phosphate dehydratase: ABW99_18400.
7) 3-(Imidazol-4-yl)-2-oxopropyl phosphate <=> L-Histidinol phosphate. L-Histidinol phosphate + 2-Oxoglutarate <=> 3-(Imidazol-4-yl)-2-oxopropyl phosphate + L-Glutamate (R03243, EC 2.6.1.9). Catalysed by histidinol-phosphate aminotransferase: ABW99_06710, ABW99_10065, ABW99_18395.
8) L-Histidinol phosphate => L-Histidinol. L-Histidinol phosphate + H2O <=> L-Histidinol + Orthophosphate (R03013, EC 3.1.3.15). Catalysed by histidinol-phosphatase: ABW99_02530; histidinol-phosphatase: ABW99_19445.
9) L-Histidinol => L-Histidinal. L-Histidinol + NAD+ <=> L-Histidinal + NADH + H+ (R03012, EC 1.1.1.23). Catalysed by histidinol dehydrogenase: ABW99_18390.
10) L-Histidinal => L-Histidine. L-Histidinal + H2O + NAD+ <=> L-Histidine + NADH + H+ (R01163, EC 1.1.1.23). Catalysed by histidinol dehydrogenase: ABW99_18390.

## Histidine degradation, histidine => N-formiminoglutamate => glutamate (module M00045, partly present)
1) L-Histidine => Urocanate. L-Histidine <=> Urocanate + Ammonia (R01168, EC 4.3.1.3). Catalysed by histidine ammonia-lyase: ABW99_06720.
2) Urocanate => 4-Imidazolone-5-propanoate. 4-Imidazolone-5-propanoate <=> Urocanate + H2O (R02914, EC 4.2.1.49). Catalysed by urocanate hydratase: ABW99_06725.
3) 4-Imidazolone-5-propanoate => N-Formimino-L-glutamate. Reaction R02288. No gene is listed for this step.
4) N-Formimino-L-glutamate => N-Formyl-L-glutamate. N-Formimino-L-glutamate + H2O <=> N-Formyl-L-glutamate + Ammonia (R02286, EC 3.5.3.13). Catalysed by formimidoylglutamate deiminase: ABW99_06740.
5) N-Formyl-L-glutamate => L-Glutamate. N-Formyl-L-glutamate + H2O <=> Formate + L-Glutamate (R00525, EC 3.5.1.68). Catalysed by N-formylglutamate deformylase: ABW99_06745.
Alternative to steps 4-5: N-Formimino-L-glutamate => L-Glutamate. N-Formimino-L-glutamate + H2O <=> L-Glutamate + Formamide (R02285, EC 3.5.3.8). Catalysed by formiminoglutamase: ABW99_11485.

## Further reactions
L-Glutamate + L-Cysteine => gamma-L-Glutamyl-L-cysteine. ATP + L-Glutamate + L-Cysteine <=> ADP + Orthophosphate + gamma-L-Glutamyl-L-cysteine (R00894, EC 6.3.2.2). Catalysed by glutamate---cysteine ligase: ABW99_03525, ABW99_14600.
L-Histidine => Hercynine. L-Histidine + 3 S-Adenosyl-L-methionine + H+ <=> Hercynine + 3 S-Adenosyl-L-homocysteine (R01169, EC 2.1.1.44). Catalysed by L-histidine Nalpha-methyltransferase: ABW99_12495.
Imidazole-4-acetaldehyde => Imidazole-4-acetate. Imidazole-4-acetaldehyde + NAD+ + H2O <=> Imidazole-4-acetate + NADH + H+ (R04065, EC 1.2.1.3). Catalysed by aldehyde dehydrogenase (NAD+): ABW99_00740, ABW99_02025, ABW99_08015.
L-Histidine => Histamine. L-Histidine <=> Histamine + CO2 (R01167, EC 4.1.1.22). Catalysed by histidine decarboxylase: ABW99_12245.

## Modules complete in this genome
Histidine biosynthesis, PRPP => histidine (M00026)
